Glycogen biosynthesis in Paenibacillus hemerocallicola

Class: Glycan biosynthesis. Proteins placed by automatic annotation (unreviewed entries).

Member: glucose-1-phosphate adenylyltransferase (EC 2.7.7.27). Genes: glgC (FE784_02000, A0A5C4THJ1)
  alpha-D-glucose 1-phosphate + ATP + H(+) = ADP-alpha-D-glucose + diphosphate [RHEA:12120]
Member: starch synthase (EC 2.4.1.21). Genes: glgA (FE784_01990, A0A5C4THP2)
  [(1->4)-alpha-D-glucosyl](n) + ADP-alpha-D-glucose = [(1->4)-alpha-D-glucosyl](n+1) + ADP + H(+) [RHEA:18189]
Other members. Genes: glgB (FE784_02005, A0A5C4TFX3)
